Organism: Capronia coronata CBS 617.96. Proteins placed by automatic annotation (unreviewed entries).

Sub-pathway: L-alpha-aminoadipate from 2-oxoglutarate
Step 1 of 5: homocitrate synthase (EC 2.3.3.14). Genes: A1O1_02847 (W9YYU6)
  acetyl-CoA + 2-oxoglutarate + H2O = (2R)-homocitrate + CoA + H(+) [RHEA:12929]
Step 3 of 5: homoaconitate hydratase (EC 4.2.1.36). Genes: A1O1_08527 (W9XJN4)
  (2R,3S)-homoisocitrate = cis-homoaconitate + H2O [RHEA:15485]

Sub-pathway: L-lysine from L-alpha-aminoadipate (fungal route)
Step 1 of 3: L-aminoadipate-semialdehyde dehydrogenase (EC 1.2.1.31); L-2-aminoadipate reductase (EC 1.2.1.95). Genes: A1O1_00420 (W9Z023)
  (S)-2-amino-6-oxohexanoate + NADP(+) + H2O = L-2-aminoadipate + NADPH + 2 H(+) [RHEA:12304]
  (S)-2-amino-6-oxohexanoate + NAD(+) + H2O = L-2-aminoadipate + NADH + 2 H(+) [RHEA:12308]
  (S)-2-amino-6-oxohexanoate + AMP + diphosphate + NADP(+) = L-2-aminoadipate + NADPH + ATP + H(+) [RHEA:46936]
Step 3 of 3: saccharopine dehydrogenase (NAD(+), L-lysine-forming) (EC 1.5.1.7). Genes: A1O1_06239 (W9Y8D9)
  L-saccharopine + NAD(+) + H2O = L-lysine + 2-oxoglutarate + NADH + H(+) [RHEA:12440]

Pathway: L-lysine biosynthesis via AAA pathway (amino-acid biosynthesis) in Capronia coronata CBS 617.96.
